Pathway: Endocytosis - Eurypyga helias (sunbittern)
KEGG pathway ehs04144
Organism: Eurypyga helias (sunbittern) (Eukaryotes > Animals > Birds > other Neoaves)
Genes are placed on KEGG's reference pathway by orthology. The organism may not use every step.
Class: Cellular Processes > Transport and catabolism

Endocytosis is a mechanism for cells to remove ligands, nutrients, and plasma membrane (PM) proteins, and lipids from the cell surface, bringing them into the cell interior. Transmembrane proteins entering through clathrin-dependent endocytosis (CDE) have sequences in their cytoplasmic domains that bind to the APs (adaptor-related protein complexes) and enable their rapid removal from the PM. In addition to APs and clathrin, there are numerous accessory proteins including dynamin. Depending on the various proteins that enter the endosome membrane, these cargoes are sorted to distinct destinations. Some cargoes, such as nutrient receptors, are recycled back to the PM. Ubiquitylated membrane proteins, such as activated growth-factor receptors, are sorted into intraluminal vesicles and eventually end up in the lysosome lumen via multivesicular endosomes (MVEs). There are distinct mechanisms of clathrin-independent endocytosis (CIE) depending upon the cargo and the cell type.

Interactions and regulation (reference wiring, genes placed by orthology)
  TGFBR2 group (TGFBR2, 104505392 [TGFBR1], 104517385 [TGFBR1], 104514603 [TGFBR2]) phosphorylates SMAD2/104512398 [SMAD3].
  The complex of SH3KBP1 + SH3GL1 group (SH3GL1, SH3GL2, SH3GLB1, SH3GLB2, 104503025 [SH3GL]) + CBL/CBLB binds EGFR group (EGFR, PDGFRA, FGFR3, IGF1R, 104509999 [FGFR2]).
  The complex of EPN3/EPN2 + EPS15L1/EPS15 binds EGFR group.
  CBL group (CBL, CBLB, NEDD4, MDM2, TRAF6, ITCH, SMURF1, SMURF2, WWP1) ubiquitinates EGFR group.
  GRK5 group (GRK5, GRK4, GRK6, 104504199 [GRK1_7], 104509028 [ADRBK]) phosphorylates CXCR4 group (CXCR4, 104503139 [CCR5], 104504643 [CCR5], 104512119 [CXCR2]).

Genes
  ARF6 (104505675): ADP-ribosylation factor 6 [K07941]
  104504130: phosphatidylinositol 4-phosphate 5-kinase type-1 beta-like [K00889; EC 2.7.1.68]
  104510613: phosphatidylinositol 4-phosphate 5-kinase type-1 gamma-like [K00889; EC 2.7.1.68]
  104511691: phosphatidylinositol 4-phosphate 5-kinase type-1 alpha-like [K00889; EC 2.7.1.68]
  PLD1 (104509883): phospholipase D1 isoform X1 [K01115; EC 3.1.4.4]
  DNM1 (104504470): LOW QUALITY PROTEIN: dynamin-1 [K01528; EC 3.6.5.5]
  104506522: dynamin-3 [K01528; EC 3.6.5.5]
  CLTB (104514841): clathrin light chain [K04645]
  104507900: LOW QUALITY PROTEIN: clathrin heavy chain 1-like [K04646]
  CLTC (104511133): clathrin heavy chain 1 isoform X1 [K04646]
  104505937: LOW QUALITY PROTEIN: AP-2 complex subunit alpha-2-like [K11824]
  104512815: AP-1 complex subunit beta-1 isoform X1 [K11825]
  AP2M1 (104512330): AP-2 complex subunit mu isoform X1 [K11826]
  104505392: TGF-beta receptor type-1 [K04674; EC 2.7.11.30]
  104517385: TGF-beta receptor type-1-like [K04674; EC 2.7.11.30]
  TGFBR2 (104509912): TGF-beta receptor type-2 [K04388; EC 2.7.11.30]
  104514603: TGF-beta receptor type-2-like [K04388; EC 2.7.11.30]
  104502615: zinc finger FYVE domain-containing protein 16-like [K04679]
  ZFYVE9 (104506394): zinc finger FYVE domain-containing protein 9 [K04679]
  SMAD2 (104516400): mothers against decapentaplegic homolog 2 isoform X1 [K04500]
  104512398: mothers against decapentaplegic homolog 3 [K23605]
  TFRC (104503499): transferrin receptor protein 1 [K06503]
  EGFR (104510253): epidermal growth factor receptor [K04361; EC 2.7.10.1]
  PDGFRA (104509161): platelet-derived growth factor receptor alpha [K04363; EC 2.7.10.1]
  104509999: LOW QUALITY PROTEIN: fibroblast growth factor receptor 2-like [K05093; EC 2.7.10.1]
  FGFR3 (104514694): fibroblast growth factor receptor 3 [K05094; EC 2.7.10.1]
  IGF1R (104510387): insulin-like growth factor 1 receptor [K05087; EC 2.7.10.1]
  CBL (104507582): E3 ubiquitin-protein ligase CBL [K04707; EC 2.3.2.27]
  CBLB (104506930): E3 ubiquitin-protein ligase CBL-B [K22517; EC 2.3.2.27]
  SH3KBP1 (104507215): SH3 domain-containing kinase-binding protein 1 [K12470]
  104503025: endophilin-A3 [K11247]
  SH3GL1 (104511421): endophilin-A2 [K11247]
  SH3GL2 (104512252): endophilin-A1 [K11247]
  SH3GLB1 (104504377): endophilin-B1 [K11248]
  SH3GLB2 (104511021): endophilin-B2 [K21269]
  BIN1 (104509076): myc box-dependent-interacting protein 1 [K12562]
  EPN3 (104507352): epsin-3 [K12471]
  EPN2 (104507962): epsin-2 isoform X1 [K12471]
  EPS15L1 (104503096): epidermal growth factor receptor substrate 15-like 1 [K12472]
  EPS15 (104516176): epidermal growth factor receptor substrate 15 [K12472]
  SPART (104507551): LOW QUALITY PROTEIN: spartin [K19366]
  NEDD4 (104503011): E3 ubiquitin-protein ligase NEDD4 isoform X1 [K10591; EC 2.3.2.26]
  MDM2 (104515219): E3 ubiquitin-protein ligase Mdm2 isoform X1 [K06643; EC 2.3.2.27]
  TRAF6 (104502487): TNF receptor-associated factor 6 [K03175; EC 2.3.2.27]
  ITCH (104505890): E3 ubiquitin-protein ligase Itchy homolog [K05632; EC 2.3.2.26]
  SMURF1 (104508319): E3 ubiquitin-protein ligase SMURF1 [K04678; EC 2.3.2.26]
  SMURF2 (104512527): E3 ubiquitin-protein ligase SMURF2 [K04678; EC 2.3.2.26]
  WWP1 (104514548): NEDD4-like E3 ubiquitin-protein ligase WWP1 [K05633; EC 2.3.2.26]
  LDLRAP1 (104512721): low density lipoprotein receptor adapter protein 1 [K12474]
  DAB2 (104512809): disabled homolog 2 [K12475]
  104503139: C-C chemokine receptor type 5-like [K04180]
  104504643: C-C chemokine receptor type 5-like [K04180]
  104512119: C-X-C chemokine receptor type 2-like [K05050]
  CXCR4 (104510132): C-X-C chemokine receptor type 4 [K04189]
  104504199: G protein-coupled receptor kinase 7B-like [K00909; EC 2.7.11.14]
  104509028: beta-adrenergic receptor kinase 2 [K00910; EC 2.7.11.15]
  GRK5 (104508552): G protein-coupled receptor kinase 5 [K08291; EC 2.7.11.16]
  GRK4 (104509175): G protein-coupled receptor kinase 4 [K08291; EC 2.7.11.16]
  GRK6 (104514638): G protein-coupled receptor kinase 6 [K08291; EC 2.7.11.16]
  WASL (104504268): neural Wiskott-Aldrich syndrome protein isoform X1 [K23612]
  ACTR2 (104508015): actin-related protein 2 [K17260]
  104503821: actin-related protein 3B-like [K18584]
  ACTR3 (104508197): actin-related protein 3 [K18584]
  104507659: actin-related protein 2/3 complex subunit 1A [K05757]
  ARPC2 (104508329): LOW QUALITY PROTEIN: actin-related protein 2/3 complex subunit 2 [K05758]
  ARPC5 (104513883): actin-related protein 2/3 complex subunit 5 [K05754]
  104507855: LOW QUALITY PROTEIN: heat shock cognate 71 kDa protein-like [K03283]
  DNAJC6 (104503604): putative tyrosine-protein phosphatase auxilin [K09526]
